Phosphonate and phosphinate metabolism in Physcomitrella patens subsp. patens
Subsystem of Path2Models BMID000000140910, a genome-scale metabolic model of Physcomitrella patens subsp. patens. It holds 1 reaction and 2 genes.
The model assigns no subsystems; reactions are grouped by the KEGG pathway of their KEGG reaction, so a group may be only a fragment of its pathway. Arrows are two-way because the pipeline did not curate directions.

1. CTP:ethanolamine-phosphate cytidylyltransferase (MNXR55321_i), EC 2.7.7.14
   H(+) + diphosphate(3-) + CMP-2-aminoethylphosphonate <=> (2-aminoethyl)phosphonic acid zwitterion + CTP(3-)  (intracellular)
   Genes: PHYPADRAFT_121436 or PHYPADRAFT_148429
   KEGG R04247

Genes: PHYPADRAFT_121436, PHYPADRAFT_148429